Organism: Mus musculus (translated from human by orthology)

Regulation collected from pathway and interaction resources:
- Ar (Androgen receptor) regulates transcription of [this gene product] [HTRIdb; PMID 20610535]
- Foxp3 (Forkhead box protein P3) regulates transcription of [this gene product] [HTRIdb; PMID 20554955]
- Gata3 (Trans-acting T-cell-specific transcription factor GATA-3) induces transcription of [this gene product] [HTRI, HTRIdb, DoRothEA confidence D; PMID 19559773]
- Binding partners, no direction known: Exoc7 [HPRD, SPIKE; PMID 16189514]; Wbp11 [HPRD, SPIKE; PMID 16189514, 16713569]; Zyx [HuRI, IntAct; PMID 29892012, 31515488, 32296183]

Target: Rtn4ip1
Identifier: A0A0R4J0S3